Organism: Sorghum bicolor
Source: MapMan bin assignment (PLAZA 5.0)

DOM34-HBS1 aberrant detection complex (3):
LOC8071103, LOC110436527, LOC8085873

Ribosome-associated (RQC) complex (3):
- LOC8085627 (E3 ubiquitin-protein ligase listerin)
- LOC8068082 (nuclear export mediator factor NEMF)
- LOC8063885 (transcription factor 25)

Peptidyl-tRNA hydrolase (1):
LOC110436333

MapMan bin: Protein biosynthesis > mRNA quality control > NGD No-Go Decay
Identifier: 17.3.3
Parent bin: Protein biosynthesis > mRNA quality control
Child terms with annotated genes: Protein biosynthesis > mRNA quality control > NGD No-Go Decay > DOM34-HBS1 aberrant mRNA detection complex (3); Protein biosynthesis > mRNA quality control > NGD No-Go Decay > Ribosome-associated Quality Control (RQC) complex (3); Protein biosynthesis > mRNA quality control > NGD No-Go Decay > peptidyl-tRNA hydrolase (VMS1) (1)
